Hydrogen sulfide biosynthesis in Novosphingobium aerophilum

Class: Sulfur metabolism. Proteins placed by automatic annotation (unreviewed entries).

Sub-pathway: sulfite from sulfate
Step 1 of 3: sulfate adenylyltransferase (EC 2.7.7.4); adenylyl-sulfate kinase (EC 2.7.1.25). Genes: cysN (H7F49_08035, A0A7X1KBU9)
  sulfate + ATP + H(+) = adenosine 5'-phosphosulfate + diphosphate [RHEA:18133]
  adenosine 5'-phosphosulfate + ATP = 3'-phosphoadenylyl sulfate + ADP + H(+) [RHEA:24152]
